Organism: Beta vulgaris subsp. vulgaris
Source: MapMan bin assignment (MapMan store resource 534)

Genes assigned to this bin (1):
- bv9_215850_srwo

MapMan bin: RNA processing > organelle machinery > RNA modification > C-to-U RNA editing > PPR-type RNA editing factor activities > RNA editing factor (REME1)
Identifier: 16.6.2.2.4.23
Parent bin: RNA processing > organelle machinery > RNA modification > C-to-U RNA editing > PPR-type RNA editing factor activities
